UDP-alpha-D-xylose biosynthesis in Gemmatimonas phototrophica

Class: Nucleotide-sugar biosynthesis. Proteins placed by automatic annotation (unreviewed entries).

Other members. Genes: GEMMAAP_16930 (A0A143BPJ9)
